7,8-dihydroneopterin triphosphate biosynthesis in Leptobacterium flavescens

Class: Cofactor biosynthesis. Proteins placed by automatic annotation (unreviewed entries).

Sub-pathway: 7,8-dihydroneopterin triphosphate from GTP
Step 1 of 1: GTP cyclohydrolase I (EC 3.5.4.16). Genes: folE (GWK08_10180, A0A6P0UPC6), folE (GWK08_17755, A0A6P0UXX0)
  GTP + H2O = 7,8-dihydroneopterin 3'-triphosphate + formate + H(+) [RHEA:17473]
